L-tryptophan biosynthesis in Lodderomyces elongisporus NRRL YB-4239

Class: Amino-acid biosynthesis. Proteins placed by automatic annotation (unreviewed entries).

Sub-pathway: L-tryptophan from chorismate
Step 4 of 5: indole-3-glycerol-phosphate synthase (EC 4.1.1.48); anthranilate synthase (EC 4.1.3.27). Genes: LELG_00474 (A5DSY8)
  1-(2-carboxyphenylamino)-1-deoxy-D-ribulose 5-phosphate + H(+) = (1S,2R)-1-C-(indol-3-yl)glycerol 3-phosphate + CO2 + H2O [RHEA:23476]
  chorismate + L-glutamine = anthranilate + pyruvate + L-glutamate + H(+) [RHEA:21732]
Step 5 of 5: tryptophan synthase (EC 4.2.1.20). Genes: LELG_04521 (A5E4I2)
  (1S,2R)-1-C-(indol-3-yl)glycerol 3-phosphate + L-serine = D-glyceraldehyde 3-phosphate + L-tryptophan + H2O [RHEA:10532]

Not placed at a step:
Other members. Genes: LELG_01453 (A5DVR7)
